1-deoxy-D-xylulose 5-phosphate biosynthesis in Lentzea xinjiangensis

Class: Metabolic intermediate biosynthesis. Proteins placed by automatic annotation (unreviewed entries).

Sub-pathway: 1-deoxy-D-xylulose 5-phosphate from D-glyceraldehyde 3-phosphate and pyruvate
Step 1 of 1: 1-deoxy-D-xylulose-5-phosphate synthase (EC 2.2.1.7). Genes: dxs (SAMN05216188_104439, A0A1H9IC18), dxs (SAMN05216188_10837, A0A1H9LPG4), dxs (SAMN05216188_113113, A0A1H9QN27)
  D-glyceraldehyde 3-phosphate + pyruvate + H(+) = 1-deoxy-D-xylulose 5-phosphate + CO2 [RHEA:12605]
